MRM3
Organism: Homo sapiens

Predicted complexes listed under this subunit:
1. ZBTB35, MRM3 [hu.MAP2]
2. NUDT1, NTHL1, MRM3 [CFinder, Compleat]
3. ATXN1L, ZBTB35, CIC, ZBTB18, ZBTB3, MRM3 [hu.MAP2]